ONIVA05G01580 targets (part 6 of 7)
Oryza nivara, PlantRegMap

Method: promoter scan with the factor's binding motif, no further support

Genes with the motif in their promoter, continued:
ONIVA08G03430 ONIVA08G03440 ONIVA08G03450 ONIVA08G03470 ONIVA08G03490 ONIVA08G03500 ONIVA08G03510 ONIVA08G03520 ONIVA08G03530 ONIVA08G03570 ONIVA08G03590 ONIVA08G03600 ONIVA08G03630 ONIVA08G03640 ONIVA08G03650 ONIVA08G03670 ONIVA08G03680 ONIVA08G03690 ONIVA08G03700 ONIVA08G03730 ONIVA08G03760 ONIVA08G03780 ONIVA08G03800 ONIVA08G03820 ONIVA08G03860
ONIVA08G03870 ONIVA08G03920 ONIVA08G03960 ONIVA08G03980 ONIVA08G04010 ONIVA08G04020 ONIVA08G04030 ONIVA08G04040 ONIVA08G04090 ONIVA08G04100 ONIVA08G04110 ONIVA08G04120 ONIVA08G04140 ONIVA08G04150 ONIVA08G04200 ONIVA08G04260 ONIVA08G04320 ONIVA08G04350 ONIVA08G04360 ONIVA08G04390 ONIVA08G04420 ONIVA08G04430 ONIVA08G04450 ONIVA08G04530 ONIVA08G04580
ONIVA08G04590 ONIVA08G04640 ONIVA08G04650 ONIVA08G04720 ONIVA08G04740 ONIVA08G04770 ONIVA08G04810 ONIVA08G04830 ONIVA08G04840 ONIVA08G04890 ONIVA08G04970 ONIVA08G04980 ONIVA08G05010 ONIVA08G05020 ONIVA08G05030 ONIVA08G05060 ONIVA08G05200 ONIVA08G05210 ONIVA08G05220 ONIVA08G05230 ONIVA08G05240 ONIVA08G05270 ONIVA08G05300 ONIVA08G05360 ONIVA08G05370
ONIVA08G05380 ONIVA08G05390 ONIVA08G05400 ONIVA08G05500 ONIVA08G05540 ONIVA08G05600 ONIVA08G05610 ONIVA08G05650 ONIVA08G05660 ONIVA08G05670 ONIVA08G05710 ONIVA08G05720 ONIVA08G05730 ONIVA08G05740 ONIVA08G05780 ONIVA08G05790 ONIVA08G05800 ONIVA08G05820 ONIVA08G05870 ONIVA08G05880 ONIVA08G05980 ONIVA08G06040 ONIVA08G06070 ONIVA08G06100 ONIVA08G06110
ONIVA08G06160 ONIVA08G06170 ONIVA08G06180 ONIVA08G06210 ONIVA08G06230 ONIVA08G06300 ONIVA08G06340 ONIVA08G06440 ONIVA08G06450 ONIVA08G06460 ONIVA08G06480 ONIVA08G06530 ONIVA08G06620 ONIVA08G06650 ONIVA08G06660 ONIVA08G06730 ONIVA08G06770 ONIVA08G06810 ONIVA08G06830 ONIVA08G06840 ONIVA08G06850 ONIVA08G06860 ONIVA08G06880 ONIVA08G06890 ONIVA08G06900
ONIVA08G06930 ONIVA08G06950 ONIVA08G06960 ONIVA08G06970 ONIVA08G06990 ONIVA08G07000 ONIVA08G07060 ONIVA08G07070 ONIVA08G07090 ONIVA08G07230 ONIVA08G07320 ONIVA08G07380 ONIVA08G07420 ONIVA08G07430 ONIVA08G07490 ONIVA08G07520 ONIVA08G07530 ONIVA08G07580 ONIVA08G07590 ONIVA08G07600 ONIVA08G07610 ONIVA08G07640 ONIVA08G07650 ONIVA08G07680 ONIVA08G07690
ONIVA08G07710 ONIVA08G07720 ONIVA08G07760 ONIVA08G07770 ONIVA08G07800 ONIVA08G07840 ONIVA08G07850 ONIVA08G07870 ONIVA08G07880 ONIVA08G07890 ONIVA08G07910 ONIVA08G07920 ONIVA08G07930 ONIVA08G07970 ONIVA08G08000 ONIVA08G08040 ONIVA08G08050 ONIVA08G08060 ONIVA08G08080 ONIVA08G08110 ONIVA08G08120 ONIVA08G08130 ONIVA08G08170 ONIVA08G08200 ONIVA08G08250
ONIVA08G08260 ONIVA08G08280 ONIVA08G08380 ONIVA08G08400 ONIVA08G08450 ONIVA08G08460 ONIVA08G08480 ONIVA08G08520 ONIVA08G08550 ONIVA08G08580 ONIVA08G08590 ONIVA08G08630 ONIVA08G08640 ONIVA08G08650 ONIVA08G08660 ONIVA08G08680 ONIVA08G08700 ONIVA08G08730 ONIVA08G08760 ONIVA08G08800 ONIVA08G08830 ONIVA08G08860 ONIVA08G08880 ONIVA08G08890 ONIVA08G08960
ONIVA08G09000 ONIVA08G09010 ONIVA08G09020 ONIVA08G09030 ONIVA08G09090 ONIVA08G09100 ONIVA08G09110 ONIVA08G09120 ONIVA08G09130 ONIVA08G09160 ONIVA08G09170 ONIVA08G09200 ONIVA08G09210 ONIVA08G09230 ONIVA08G09240 ONIVA08G09260 ONIVA08G09320 ONIVA08G09330 ONIVA08G09350 ONIVA08G09370 ONIVA08G09380 ONIVA08G09390 ONIVA08G09400 ONIVA08G09430 ONIVA08G09480
ONIVA08G09490 ONIVA08G09500 ONIVA08G09530 ONIVA08G09620 ONIVA08G09630 ONIVA08G09680 ONIVA08G09730 ONIVA08G09840 ONIVA08G09850 ONIVA08G09870 ONIVA08G09890 ONIVA08G09920 ONIVA08G09930 ONIVA08G09940 ONIVA08G09950 ONIVA08G09960 ONIVA08G10000 ONIVA08G10010 ONIVA08G10020 ONIVA08G10050 ONIVA08G10060 ONIVA08G10070 ONIVA08G10080 ONIVA08G10160 ONIVA08G10240
ONIVA08G10340 ONIVA08G10360 ONIVA08G10420 ONIVA08G10520 ONIVA08G10540 ONIVA08G10600 ONIVA08G10610 ONIVA08G10650 ONIVA08G10680 ONIVA08G10740 ONIVA08G10780 ONIVA08G10800 ONIVA08G10830 ONIVA08G10850 ONIVA08G10860 ONIVA08G10930 ONIVA08G10940 ONIVA08G10950 ONIVA08G10980 ONIVA08G11000 ONIVA08G11060 ONIVA08G11080 ONIVA08G11090 ONIVA08G11130 ONIVA08G11150
ONIVA08G11180 ONIVA08G11200 ONIVA08G11250 ONIVA08G11280 ONIVA08G11350 ONIVA08G11360 ONIVA08G11430 ONIVA08G11440 ONIVA08G11450 ONIVA08G11530 ONIVA08G11560 ONIVA08G11600 ONIVA08G11620 ONIVA08G11630 ONIVA08G11660 ONIVA08G11680 ONIVA08G11720 ONIVA08G11750 ONIVA08G11800 ONIVA08G11920 ONIVA08G11930 ONIVA08G11950 ONIVA08G11960 ONIVA08G11980 ONIVA08G11990
ONIVA08G12030 ONIVA08G12050 ONIVA08G12070 ONIVA08G12150 ONIVA08G12180 ONIVA08G12190 ONIVA08G12200 ONIVA08G12240 ONIVA08G12300 ONIVA08G12310 ONIVA08G12330 ONIVA08G12510 ONIVA08G12540 ONIVA08G12570 ONIVA08G12580 ONIVA08G12620 ONIVA08G12650 ONIVA08G12720 ONIVA08G12740 ONIVA08G12830 ONIVA08G12880 ONIVA08G12890 ONIVA08G12900 ONIVA08G12910 ONIVA08G12930
ONIVA08G12940 ONIVA08G12960 ONIVA08G13000 ONIVA08G13030 ONIVA08G13050 ONIVA08G13060 ONIVA08G13080 ONIVA08G13100 ONIVA08G13150 ONIVA08G13180 ONIVA08G13200 ONIVA08G13230 ONIVA08G13250 ONIVA08G13380 ONIVA08G13420 ONIVA08G13430 ONIVA08G13450 ONIVA08G13470 ONIVA08G13510 ONIVA08G13540 ONIVA08G13630 ONIVA08G13670 ONIVA08G13690 ONIVA08G13700 ONIVA08G13710
ONIVA08G13740 ONIVA08G13790 ONIVA08G13800 ONIVA08G13820 ONIVA08G13840 ONIVA08G13850 ONIVA08G13890 ONIVA08G13900 ONIVA08G13910 ONIVA08G13920 ONIVA08G13930 ONIVA08G13950 ONIVA08G13980 ONIVA08G14100 ONIVA08G14130 ONIVA08G14190 ONIVA08G14200 ONIVA08G14260 ONIVA08G14280 ONIVA08G14290 ONIVA08G14350 ONIVA08G14380 ONIVA08G14400 ONIVA08G14460 ONIVA08G14490
ONIVA08G14540 ONIVA08G14570 ONIVA08G14580 ONIVA08G14610 ONIVA08G14660 ONIVA08G14670 ONIVA08G14680 ONIVA08G14690 ONIVA08G14710 ONIVA08G14730 ONIVA08G14760 ONIVA08G14880 ONIVA08G14900 ONIVA08G14910 ONIVA08G14930 ONIVA08G14940 ONIVA08G14960 ONIVA08G14980 ONIVA08G15010 ONIVA08G15020 ONIVA08G15030 ONIVA08G15040 ONIVA08G15050 ONIVA08G15060 ONIVA08G15070
ONIVA08G15080 ONIVA08G15100 ONIVA08G15110 ONIVA08G15120 ONIVA08G15130 ONIVA08G15140 ONIVA08G15170 ONIVA08G15210 ONIVA08G15250 ONIVA08G15260 ONIVA08G15280 ONIVA08G15300 ONIVA08G15310 ONIVA08G15360 ONIVA08G15370 ONIVA08G15430 ONIVA08G15460 ONIVA08G15470 ONIVA08G15500 ONIVA08G15510 ONIVA08G15540 ONIVA08G15550 ONIVA08G15610 ONIVA08G15620 ONIVA08G15630
ONIVA08G15640 ONIVA08G15650 ONIVA08G15710 ONIVA08G15770 ONIVA08G15800 ONIVA08G15830 ONIVA08G15840 ONIVA08G15860 ONIVA08G15880 ONIVA08G15900 ONIVA08G15940 ONIVA08G16010 ONIVA08G16060 ONIVA08G16070 ONIVA08G16120 ONIVA08G16160 ONIVA08G16180 ONIVA08G16200 ONIVA08G16210 ONIVA08G16220 ONIVA08G16240 ONIVA08G16290 ONIVA08G16330 ONIVA08G16390 ONIVA08G16400
ONIVA08G16410 ONIVA08G16440 ONIVA08G16450 ONIVA08G16470 ONIVA08G16500 ONIVA08G16520 ONIVA08G16530 ONIVA08G16540 ONIVA08G16550 ONIVA08G16590 ONIVA08G16630 ONIVA08G16670 ONIVA08G16690 ONIVA08G16700 ONIVA08G16770 ONIVA08G16780 ONIVA08G16890 ONIVA08G16900 ONIVA08G16970 ONIVA08G16980 ONIVA08G16990 ONIVA08G17000 ONIVA08G17100 ONIVA08G17110 ONIVA08G17130
ONIVA08G17190 ONIVA08G17210 ONIVA08G17230 ONIVA08G17280 ONIVA08G17290 ONIVA08G17330 ONIVA08G17350 ONIVA08G17360 ONIVA08G17440 ONIVA08G17450 ONIVA08G17460 ONIVA08G17470 ONIVA08G17480 ONIVA08G17500 ONIVA08G17540 ONIVA08G17580 ONIVA08G17590 ONIVA08G17620 ONIVA08G17660 ONIVA08G17670 ONIVA08G17710 ONIVA08G17720 ONIVA08G17740 ONIVA08G17760 ONIVA08G17800
ONIVA08G17820 ONIVA08G17830 ONIVA08G17840 ONIVA08G17920 ONIVA08G17930 ONIVA08G18020 ONIVA08G18030 ONIVA08G18040 ONIVA08G18090 ONIVA08G18110 ONIVA08G18130 ONIVA08G18150 ONIVA08G18160 ONIVA08G18190 ONIVA08G18210 ONIVA08G18260 ONIVA08G18270 ONIVA08G18320 ONIVA08G18330 ONIVA08G18360 ONIVA08G18380 ONIVA08G18420 ONIVA08G18430 ONIVA08G18440 ONIVA08G18460
ONIVA08G18510 ONIVA08G18520 ONIVA08G18540 ONIVA08G18570 ONIVA08G18600 ONIVA08G18650 ONIVA08G18700 ONIVA08G18740 ONIVA08G18780 ONIVA08G18800 ONIVA08G18850 ONIVA08G18890 ONIVA08G18920 ONIVA08G18940 ONIVA08G18960 ONIVA08G18970 ONIVA08G18980 ONIVA08G19030 ONIVA08G19040 ONIVA08G19060 ONIVA08G19090 ONIVA08G19100 ONIVA08G19110 ONIVA08G19130 ONIVA08G19220
ONIVA08G19250 ONIVA08G19260 ONIVA08G19350 ONIVA08G19360 ONIVA08G19370 ONIVA08G19380 ONIVA08G19390 ONIVA08G19440 ONIVA08G19480 ONIVA08G19570 ONIVA08G19580 ONIVA08G19610 ONIVA08G19650 ONIVA08G19730 ONIVA08G19740 ONIVA08G19760 ONIVA08G19770 ONIVA08G19780 ONIVA08G19800 ONIVA08G19810 ONIVA08G19830 ONIVA08G19840 ONIVA08G19880 ONIVA08G19920 ONIVA08G19950
ONIVA08G20090 ONIVA08G20150 ONIVA08G20160 ONIVA08G20210 ONIVA08G20220 ONIVA08G20230 ONIVA08G20260 ONIVA08G20300 ONIVA08G20330 ONIVA08G20340 ONIVA08G20360 ONIVA08G20370 ONIVA08G20380 ONIVA08G20390 ONIVA08G20400 ONIVA08G20420 ONIVA08G20430 ONIVA08G20450 ONIVA08G20510 ONIVA08G20530 ONIVA08G20540 ONIVA08G20560 ONIVA08G20580 ONIVA08G20600 ONIVA08G20620
ONIVA08G20650 ONIVA08G20660 ONIVA08G20670 ONIVA08G20690 ONIVA08G20700 ONIVA08G20770 ONIVA08G20800 ONIVA08G20810 ONIVA08G20830 ONIVA08G20850 ONIVA08G20870 ONIVA08G20910 ONIVA08G20960 ONIVA08G20970 ONIVA08G21020 ONIVA08G21050 ONIVA08G21060 ONIVA08G21120 ONIVA08G21150 ONIVA08G21160 ONIVA08G21180 ONIVA08G21190 ONIVA08G21210 ONIVA08G21260 ONIVA08G21280
ONIVA08G21290 ONIVA08G21330 ONIVA08G21340 ONIVA08G21380 ONIVA08G21390 ONIVA08G21410 ONIVA08G21420 ONIVA08G21470 ONIVA08G21480 ONIVA08G21490 ONIVA08G21500 ONIVA08G21520 ONIVA08G21630 ONIVA08G21670 ONIVA08G21680 ONIVA08G21690 ONIVA08G21700 ONIVA08G21710 ONIVA08G21770 ONIVA08G21790 ONIVA08G21800 ONIVA08G21810 ONIVA08G21820 ONIVA08G21890 ONIVA08G21900
ONIVA08G21940 ONIVA08G21990 ONIVA08G22010 ONIVA08G22020 ONIVA08G22030 ONIVA08G22060 ONIVA08G22140 ONIVA08G22190 ONIVA08G22200 ONIVA08G22240 ONIVA08G22280 ONIVA08G22290 ONIVA08G22390 ONIVA08G22400 ONIVA08G22500 ONIVA08G22560 ONIVA08G22610 ONIVA08G22640 ONIVA08G22680 ONIVA08G22710 ONIVA08G22720 ONIVA08G22750 ONIVA08G22760 ONIVA08G22780 ONIVA08G22790
ONIVA08G22800 ONIVA08G22810 ONIVA08G22830 ONIVA08G22860 ONIVA08G22880 ONIVA08G22910 ONIVA08G22920 ONIVA08G22950 ONIVA08G22970 ONIVA08G22990 ONIVA08G23020 ONIVA08G23030 ONIVA08G23050 ONIVA08G23060 ONIVA08G23070 ONIVA08G23090 ONIVA08G23110 ONIVA08G23120 ONIVA08G23130 ONIVA08G23140 ONIVA08G23190 ONIVA08G23210 ONIVA08G23250 ONIVA08G23290 ONIVA08G23320
ONIVA08G23330 ONIVA08G23350 ONIVA08G23430 ONIVA08G23440 ONIVA08G23450 ONIVA08G23460 ONIVA08G23470 ONIVA08G23490 ONIVA08G23510 ONIVA08G23580 ONIVA08G23600 ONIVA08G23620 ONIVA08G23640 ONIVA08G23650 ONIVA08G23690 ONIVA08G23720 ONIVA08G23730 ONIVA08G23740 ONIVA08G23750 ONIVA08G23760 ONIVA08G23770 ONIVA08G23780 ONIVA08G23790 ONIVA08G23810 ONIVA08G23850
ONIVA08G23900 ONIVA08G23920 ONIVA08G23940 ONIVA08G23950 ONIVA08G23980 ONIVA08G24000 ONIVA08G24040 ONIVA08G24050 ONIVA08G24070 ONIVA08G24090 ONIVA08G24100 ONIVA08G24110 ONIVA08G24120 ONIVA08G24150 ONIVA08G24170 ONIVA08G24180 ONIVA08G24190 ONIVA08G24200 ONIVA08G24210 ONIVA08G24230 ONIVA08G24250 ONIVA08G24280 ONIVA08G24290 ONIVA08G24320 ONIVA08G24340
ONIVA08G24350 ONIVA08G24380 ONIVA08G24390 ONIVA08G24490 ONIVA08G24530 ONIVA08G24540 ONIVA08G24550 ONIVA08G24580 ONIVA08G24590 ONIVA08G24600 ONIVA08G24630 ONIVA08G24640 ONIVA08G24650 ONIVA08G24670 ONIVA08G24680 ONIVA08G24700 ONIVA08G24720 ONIVA08G24740 ONIVA08G24770 ONIVA08G24780 ONIVA08G24790 ONIVA08G24810 ONIVA08G24860 ONIVA08G24870 ONIVA08G24880
ONIVA08G24890 ONIVA08G24950 ONIVA08G24960 ONIVA08G24980 ONIVA08G25020 ONIVA08G25040 ONIVA08G25060 ONIVA08G25120 ONIVA08G25150 ONIVA08G25160 ONIVA08G25170 ONIVA08G25190 ONIVA08G25230 ONIVA08G25270 ONIVA08G25280 ONIVA08G25290 ONIVA08G25310 ONIVA08G25360 ONIVA08G25370 ONIVA08G25390 ONIVA08G25440 ONIVA08G25450 ONIVA08G25460 ONIVA08G25470 ONIVA08G25490
ONIVA08G25500 ONIVA08G25520 ONIVA08G25530 ONIVA08G25560 ONIVA08G25580 ONIVA08G25590 ONIVA08G25600 ONIVA08G25620 ONIVA08G25640 ONIVA08G25650 ONIVA08G25680 ONIVA08G25700 ONIVA08G25710 ONIVA08G25780 ONIVA08G25790 ONIVA08G25800 ONIVA08G25810 ONIVA08G25880 ONIVA08G25920 ONIVA08G25930 ONIVA08G25940 ONIVA08G25980 ONIVA08G26030 ONIVA08G26080 ONIVA08G26130
ONIVA08G26200 ONIVA08G26210 ONIVA08G26220 ONIVA08G26230 ONIVA08G26250 ONIVA08G26320 ONIVA08G26340 ONIVA08G26360 ONIVA08G26380 ONIVA08G26410 ONIVA08G26420 ONIVA08G26430 ONIVA08G26490 ONIVA08G26500 ONIVA08G26520 ONIVA08G26540 ONIVA08G26590 ONIVA08G26620 ONIVA08G26630 ONIVA08G26650 ONIVA08G26720 ONIVA08G26760 ONIVA08G26770 ONIVA08G26780 ONIVA08G26800
ONIVA08G26810 ONIVA08G26830 ONIVA08G26840 ONIVA08G26850 ONIVA08G26870 ONIVA08G26880 ONIVA08G26900 ONIVA08G26970 ONIVA08G26980 ONIVA08G27000 ONIVA08G27010 ONIVA09G00040 ONIVA09G00050 ONIVA09G00080 ONIVA09G00140 ONIVA09G00160 ONIVA09G00170 ONIVA09G00220 ONIVA09G00250 ONIVA09G00310 ONIVA09G00350 ONIVA09G00370 ONIVA09G00380 ONIVA09G00460 ONIVA09G00480
ONIVA09G00500 ONIVA09G00550 ONIVA09G00560 ONIVA09G00580 ONIVA09G00600 ONIVA09G00620 ONIVA09G00630 ONIVA09G00640 ONIVA09G00650 ONIVA09G00660 ONIVA09G00680 ONIVA09G00690 ONIVA09G00720 ONIVA09G00730 ONIVA09G00750 ONIVA09G00760 ONIVA09G00800 ONIVA09G00910 ONIVA09G00920 ONIVA09G00970 ONIVA09G00980 ONIVA09G00990 ONIVA09G01030 ONIVA09G01040 ONIVA09G01090
ONIVA09G01100 ONIVA09G01170 ONIVA09G01180 ONIVA09G01230 ONIVA09G01240 ONIVA09G01270 ONIVA09G01280 ONIVA09G01290 ONIVA09G01320 ONIVA09G01340 ONIVA09G01350 ONIVA09G01410 ONIVA09G01460 ONIVA09G01480 ONIVA09G01500 ONIVA09G01510 ONIVA09G01560 ONIVA09G01580 ONIVA09G01640 ONIVA09G01650 ONIVA09G01660 ONIVA09G01670 ONIVA09G01680 ONIVA09G01690 ONIVA09G01740
ONIVA09G01810 ONIVA09G01850 ONIVA09G01870 ONIVA09G01910 ONIVA09G01930 ONIVA09G02030 ONIVA09G02050 ONIVA09G02080 ONIVA09G02100 ONIVA09G02130 ONIVA09G02160 ONIVA09G02170 ONIVA09G02210 ONIVA09G02220 ONIVA09G02250 ONIVA09G02280 ONIVA09G02290 ONIVA09G02300 ONIVA09G02310 ONIVA09G02360 ONIVA09G02390 ONIVA09G02410 ONIVA09G02510 ONIVA09G02600 ONIVA09G02610
ONIVA09G02640 ONIVA09G02660 ONIVA09G02670 ONIVA09G02690 ONIVA09G02710 ONIVA09G02790 ONIVA09G02810 ONIVA09G02820 ONIVA09G02850 ONIVA09G02860 ONIVA09G02870 ONIVA09G02930 ONIVA09G02940 ONIVA09G02950 ONIVA09G02960 ONIVA09G03000 ONIVA09G03010 ONIVA09G03020 ONIVA09G03120 ONIVA09G03130 ONIVA09G03140 ONIVA09G03160 ONIVA09G03180 ONIVA09G03240 ONIVA09G03310
ONIVA09G03320 ONIVA09G03370 ONIVA09G03390 ONIVA09G03440 ONIVA09G03480 ONIVA09G03500 ONIVA09G03510 ONIVA09G03530 ONIVA09G03650 ONIVA09G03660 ONIVA09G03690 ONIVA09G03700 ONIVA09G03720 ONIVA09G03730 ONIVA09G03750 ONIVA09G03770 ONIVA09G03790 ONIVA09G03800 ONIVA09G03860 ONIVA09G03900 ONIVA09G03940 ONIVA09G03970 ONIVA09G03980 ONIVA09G04000 ONIVA09G04070
ONIVA09G04090 ONIVA09G04100 ONIVA09G04140 ONIVA09G04180 ONIVA09G04190 ONIVA09G04240 ONIVA09G04250 ONIVA09G04310 ONIVA09G04350 ONIVA09G04370 ONIVA09G04390 ONIVA09G04410 ONIVA09G04430 ONIVA09G04540 ONIVA09G04550 ONIVA09G04590 ONIVA09G04630 ONIVA09G04640 ONIVA09G04650 ONIVA09G04660 ONIVA09G04700 ONIVA09G04710 ONIVA09G04730 ONIVA09G04750 ONIVA09G04760
ONIVA09G04810 ONIVA09G04820 ONIVA09G04910 ONIVA09G04920 ONIVA09G04930 ONIVA09G04940 ONIVA09G04980 ONIVA09G04990 ONIVA09G05140 ONIVA09G05190 ONIVA09G05200 ONIVA09G05260 ONIVA09G05290 ONIVA09G05350 ONIVA09G05380 ONIVA09G05390 ONIVA09G05400 ONIVA09G05450 ONIVA09G05500 ONIVA09G05510 ONIVA09G05570 ONIVA09G05590 ONIVA09G05600 ONIVA09G05620 ONIVA09G05630
ONIVA09G05780 ONIVA09G05810 ONIVA09G05830 ONIVA09G05850 ONIVA09G05880 ONIVA09G05890 ONIVA09G05920 ONIVA09G05950 ONIVA09G05960 ONIVA09G06000 ONIVA09G06070 ONIVA09G06140 ONIVA09G06150 ONIVA09G06170 ONIVA09G06230 ONIVA09G06310 ONIVA09G06340 ONIVA09G06370 ONIVA09G06390 ONIVA09G06430 ONIVA09G06450 ONIVA09G06480 ONIVA09G06500 ONIVA09G06520 ONIVA09G06540
ONIVA09G06600 ONIVA09G06620 ONIVA09G06630 ONIVA09G06690 ONIVA09G06700 ONIVA09G06750 ONIVA09G06780 ONIVA09G06810 ONIVA09G06820 ONIVA09G06840 ONIVA09G06920 ONIVA09G06970 ONIVA09G06980 ONIVA09G07000 ONIVA09G07010 ONIVA09G07020 ONIVA09G07040 ONIVA09G07050 ONIVA09G07070 ONIVA09G07100 ONIVA09G07110 ONIVA09G07120 ONIVA09G07140 ONIVA09G07150 ONIVA09G07160
ONIVA09G07170 ONIVA09G07180 ONIVA09G07190 ONIVA09G07210 ONIVA09G07240 ONIVA09G07250 ONIVA09G07270 ONIVA09G07320 ONIVA09G07340 ONIVA09G07350 ONIVA09G07360 ONIVA09G07380 ONIVA09G07410 ONIVA09G07430 ONIVA09G07480 ONIVA09G07500 ONIVA09G07540 ONIVA09G07630 ONIVA09G07640 ONIVA09G07650 ONIVA09G07690 ONIVA09G07770 ONIVA09G07790 ONIVA09G07800 ONIVA09G07830
ONIVA09G07870 ONIVA09G07900 ONIVA09G07910 ONIVA09G07940 ONIVA09G07950 ONIVA09G07970 ONIVA09G07980 ONIVA09G08030 ONIVA09G08060 ONIVA09G08070 ONIVA09G08110 ONIVA09G08130 ONIVA09G08180 ONIVA09G08200 ONIVA09G08210 ONIVA09G08220 ONIVA09G08230 ONIVA09G08280 ONIVA09G08300 ONIVA09G08310 ONIVA09G08350 ONIVA09G08380 ONIVA09G08500 ONIVA09G08520 ONIVA09G08550
ONIVA09G08610 ONIVA09G08630 ONIVA09G08730 ONIVA09G08790 ONIVA09G08860 ONIVA09G08920 ONIVA09G08960 ONIVA09G08970 ONIVA09G08990 ONIVA09G09000 ONIVA09G09010 ONIVA09G09020 ONIVA09G09060 ONIVA09G09120 ONIVA09G09170 ONIVA09G09200 ONIVA09G09250 ONIVA09G09280 ONIVA09G09300 ONIVA09G09320 ONIVA09G09330 ONIVA09G09370 ONIVA09G09380 ONIVA09G09390 ONIVA09G09410
ONIVA09G09450 ONIVA09G09470 ONIVA09G09480 ONIVA09G09520 ONIVA09G09540 ONIVA09G09550 ONIVA09G09560 ONIVA09G09570 ONIVA09G09580 ONIVA09G09590 ONIVA09G09640 ONIVA09G09650 ONIVA09G09660 ONIVA09G09690 ONIVA09G09750 ONIVA09G09850 ONIVA09G09860 ONIVA09G09870 ONIVA09G09880 ONIVA09G09900 ONIVA09G09930 ONIVA09G09960 ONIVA09G09990 ONIVA09G10000 ONIVA09G10020
ONIVA09G10040 ONIVA09G10060 ONIVA09G10070 ONIVA09G10090 ONIVA09G10130 ONIVA09G10180 ONIVA09G10190 ONIVA09G10210 ONIVA09G10240 ONIVA09G10300 ONIVA09G10320 ONIVA09G10340 ONIVA09G10370 ONIVA09G10380 ONIVA09G10400 ONIVA09G10410 ONIVA09G10650 ONIVA09G10670 ONIVA09G10680 ONIVA09G10690 ONIVA09G10710 ONIVA09G10720 ONIVA09G10740 ONIVA09G10790 ONIVA09G10860
ONIVA09G10880 ONIVA09G10910 ONIVA09G10930 ONIVA09G10940 ONIVA09G10950 ONIVA09G10960 ONIVA09G10970 ONIVA09G10980 ONIVA09G11000 ONIVA09G11020 ONIVA09G11040 ONIVA09G11050 ONIVA09G11060 ONIVA09G11120 ONIVA09G11180 ONIVA09G11270 ONIVA09G11310 ONIVA09G11350 ONIVA09G11400 ONIVA09G11410 ONIVA09G11460 ONIVA09G11570 ONIVA09G11580 ONIVA09G11630 ONIVA09G11640
ONIVA09G11650 ONIVA09G11660 ONIVA09G11680 ONIVA09G11700 ONIVA09G11710 ONIVA09G11730 ONIVA09G11760 ONIVA09G11770 ONIVA09G11790 ONIVA09G11800 ONIVA09G11830 ONIVA09G11860 ONIVA09G11970 ONIVA09G11980 ONIVA09G12000 ONIVA09G12020 ONIVA09G12040 ONIVA09G12050 ONIVA09G12080 ONIVA09G12090 ONIVA09G12100 ONIVA09G12160 ONIVA09G12170 ONIVA09G12190 ONIVA09G12230
ONIVA09G12250 ONIVA09G12270 ONIVA09G12310 ONIVA09G12330 ONIVA09G12360 ONIVA09G12370 ONIVA09G12380 ONIVA09G12400 ONIVA09G12450 ONIVA09G12470 ONIVA09G12490 ONIVA09G12500 ONIVA09G12580 ONIVA09G12600 ONIVA09G12610 ONIVA09G12620 ONIVA09G12680 ONIVA09G12700 ONIVA09G12710 ONIVA09G12730 ONIVA09G12750 ONIVA09G12770 ONIVA09G12830 ONIVA09G12890 ONIVA09G12900
ONIVA09G12910 ONIVA09G12920 ONIVA09G12930 ONIVA09G12970 ONIVA09G13010 ONIVA09G13070 ONIVA09G13080 ONIVA09G13090 ONIVA09G13110 ONIVA09G13120 ONIVA09G13130 ONIVA09G13150 ONIVA09G13170 ONIVA09G13190 ONIVA09G13200 ONIVA09G13210 ONIVA09G13240 ONIVA09G13250 ONIVA09G13320 ONIVA09G13350 ONIVA09G13370 ONIVA09G13420 ONIVA09G13480 ONIVA09G13490 ONIVA09G13510
ONIVA09G13540 ONIVA09G13550 ONIVA09G13580 ONIVA09G13600 ONIVA09G13610 ONIVA09G13620 ONIVA09G13630 ONIVA09G13650 ONIVA09G13660 ONIVA09G13670 ONIVA09G13680 ONIVA09G13690 ONIVA09G13710 ONIVA09G13720 ONIVA09G13730 ONIVA09G13740 ONIVA09G13800 ONIVA09G13840 ONIVA09G13860 ONIVA09G13870 ONIVA09G13900 ONIVA09G13910 ONIVA09G13920 ONIVA09G13950 ONIVA09G13980
ONIVA09G14090 ONIVA09G14110 ONIVA09G14120 ONIVA09G14140 ONIVA09G14170 ONIVA09G14230 ONIVA09G14240 ONIVA09G14290 ONIVA09G14300 ONIVA09G14310 ONIVA09G14320 ONIVA09G14360 ONIVA09G14390 ONIVA09G14420 ONIVA09G14430 ONIVA09G14440 ONIVA09G14450 ONIVA09G14470 ONIVA09G14480 ONIVA09G14500 ONIVA09G14510 ONIVA09G14540 ONIVA09G14640 ONIVA09G14650 ONIVA09G14690
ONIVA09G14710 ONIVA09G14740 ONIVA09G14760 ONIVA09G14780 ONIVA09G14790 ONIVA09G14810 ONIVA09G14830 ONIVA09G14850 ONIVA09G14870 ONIVA09G14880 ONIVA09G14920 ONIVA09G15010 ONIVA09G15020 ONIVA09G15030 ONIVA09G15040 ONIVA09G15060 ONIVA09G15150 ONIVA09G15180 ONIVA09G15280 ONIVA09G15300 ONIVA09G15330 ONIVA09G15340 ONIVA09G15350 ONIVA09G15380 ONIVA09G15400
ONIVA09G15430 ONIVA09G15440 ONIVA09G15450 ONIVA09G15460 ONIVA09G15480 ONIVA09G15520 ONIVA09G15570 ONIVA09G15610 ONIVA09G15620 ONIVA09G15630 ONIVA09G15660 ONIVA09G15710 ONIVA09G15760 ONIVA09G15770 ONIVA09G15790 ONIVA09G15800 ONIVA09G15860 ONIVA09G15870 ONIVA09G15880 ONIVA09G15890 ONIVA09G15900 ONIVA09G15920 ONIVA09G15950 ONIVA09G15970 ONIVA09G15980
ONIVA09G16000 ONIVA09G16050 ONIVA09G16070 ONIVA09G16080 ONIVA09G16120 ONIVA09G16210 ONIVA09G16220 ONIVA09G16240 ONIVA09G16250 ONIVA09G16260 ONIVA09G16290 ONIVA09G16310 ONIVA09G16340 ONIVA09G16430 ONIVA09G16440 ONIVA09G16480 ONIVA09G16530 ONIVA09G16540 ONIVA09G16550 ONIVA09G16590 ONIVA09G16600 ONIVA09G16620 ONIVA09G16660 ONIVA09G16670 ONIVA09G16680
ONIVA09G16690 ONIVA09G16700 ONIVA09G16720 ONIVA09G16770 ONIVA09G16780 ONIVA09G16800 ONIVA09G16810 ONIVA09G16860 ONIVA09G16930 ONIVA09G16950 ONIVA09G16960 ONIVA09G16990 ONIVA09G17000 ONIVA09G17050 ONIVA09G17060 ONIVA09G17070 ONIVA09G17080 ONIVA09G17090 ONIVA09G17120 ONIVA09G17130 ONIVA09G17160 ONIVA09G17200 ONIVA09G17210 ONIVA09G17220 ONIVA09G17290
ONIVA09G17300 ONIVA09G17320 ONIVA09G17360 ONIVA09G17370 ONIVA09G17380 ONIVA09G17410 ONIVA09G17490 ONIVA09G17500 ONIVA09G17530 ONIVA09G17540 ONIVA09G17570 ONIVA09G17580 ONIVA09G17590 ONIVA09G17600 ONIVA09G17610 ONIVA09G17680 ONIVA09G17690 ONIVA09G17770 ONIVA09G17800 ONIVA09G17880 ONIVA09G17910 ONIVA09G17930 ONIVA09G17940 ONIVA09G17960 ONIVA09G17990
ONIVA09G18000 ONIVA09G18020 ONIVA09G18030 ONIVA09G18070 ONIVA09G18090 ONIVA09G18120 ONIVA09G18130 ONIVA09G18170 ONIVA09G18180 ONIVA09G18200 ONIVA09G18220 ONIVA09G18230 ONIVA09G18240 ONIVA09G18260 ONIVA09G18290 ONIVA09G18300 ONIVA09G18330 ONIVA09G18380 ONIVA09G18390 ONIVA09G18410 ONIVA09G18430 ONIVA09G18440 ONIVA09G18470 ONIVA09G18480 ONIVA09G18500
ONIVA09G18530 ONIVA09G18550 ONIVA09G18560 ONIVA09G18570 ONIVA09G18580 ONIVA09G18600 ONIVA09G18610 ONIVA09G18630 ONIVA09G18640 ONIVA09G18690 ONIVA09G18710 ONIVA09G18720 ONIVA09G18740 ONIVA09G18750 ONIVA09G18790 ONIVA09G18810 ONIVA09G18830 ONIVA09G18840 ONIVA09G18870 ONIVA09G18880 ONIVA09G18890 ONIVA09G18900 ONIVA09G18910 ONIVA09G18930 ONIVA09G18950
ONIVA09G18960 ONIVA09G18970 ONIVA09G19010 ONIVA09G19030 ONIVA09G19040 ONIVA09G19050 ONIVA09G19080 ONIVA09G19100 ONIVA09G19110 ONIVA09G19120 ONIVA09G19150 ONIVA09G19160 ONIVA09G19190 ONIVA09G19220 ONIVA09G19250 ONIVA09G19260 ONIVA09G19270 ONIVA09G19300 ONIVA09G19320 ONIVA09G19330 ONIVA09G19350 ONIVA09G19430 ONIVA09G19540 ONIVA09G19580 ONIVA09G19670
ONIVA09G19680 ONIVA09G19700 ONIVA09G19710 ONIVA09G19720 ONIVA09G19730 ONIVA09G19750 ONIVA09G19770 ONIVA09G19780 ONIVA09G19800 ONIVA09G19820 ONIVA09G19870 ONIVA09G19920 ONIVA09G19940 ONIVA09G19970 ONIVA09G19990 ONIVA09G20070 ONIVA09G20080 ONIVA09G20100 ONIVA09G20120 ONIVA09G20140 ONIVA09G20160 ONIVA09G20170 ONIVA09G20190 ONIVA09G20210 ONIVA09G20220
ONIVA09G20230 ONIVA09G20250 ONIVA09G20300 ONIVA09G20310 ONIVA09G20340 ONIVA09G20350 ONIVA09G20360 ONIVA09G20380 ONIVA09G20400 ONIVA09G20410 ONIVA09G20420 ONIVA09G20430 ONIVA09G20490 ONIVA09G20570 ONIVA09G20580 ONIVA09G20670 ONIVA09G20690 ONIVA09G20700 ONIVA09G20740 ONIVA09G20780 ONIVA09G20790 ONIVA09G20800 ONIVA09G20820 ONIVA09G20830 ONIVA09G20840
ONIVA09G20850 ONIVA09G20890 ONIVA09G20940 ONIVA09G20950 ONIVA09G20960 ONIVA10G00020 ONIVA10G00060 ONIVA10G00070 ONIVA10G00090 ONIVA10G00120 ONIVA10G00130 ONIVA10G00170 ONIVA10G00260 ONIVA10G00310 ONIVA10G00360 ONIVA10G00370 ONIVA10G00380 ONIVA10G00390 ONIVA10G00400 ONIVA10G00410 ONIVA10G00420 ONIVA10G00440 ONIVA10G00450 ONIVA10G00580 ONIVA10G00600
ONIVA10G00610 ONIVA10G00620 ONIVA10G00640 ONIVA10G00660 ONIVA10G00720 ONIVA10G00780 ONIVA10G00830 ONIVA10G00840 ONIVA10G00960 ONIVA10G00970 ONIVA10G00980 ONIVA10G01020 ONIVA10G01030 ONIVA10G01050 ONIVA10G01070 ONIVA10G01080 ONIVA10G01120 ONIVA10G01150 ONIVA10G01160 ONIVA10G01170 ONIVA10G01190 ONIVA10G01200 ONIVA10G01210 ONIVA10G01240 ONIVA10G01250
ONIVA10G01270 ONIVA10G01340 ONIVA10G01350 ONIVA10G01370 ONIVA10G01380 ONIVA10G01420 ONIVA10G01440 ONIVA10G01450 ONIVA10G01500 ONIVA10G01540 ONIVA10G01560 ONIVA10G01580 ONIVA10G01670 ONIVA10G01680 ONIVA10G01690 ONIVA10G01810 ONIVA10G01850 ONIVA10G01890 ONIVA10G01920 ONIVA10G02000 ONIVA10G02060 ONIVA10G02070 ONIVA10G02090 ONIVA10G02180 ONIVA10G02230
ONIVA10G02290 ONIVA10G02300 ONIVA10G02370 ONIVA10G02390 ONIVA10G02430 ONIVA10G02470 ONIVA10G02540 ONIVA10G02550 ONIVA10G02560 ONIVA10G02570 ONIVA10G02590 ONIVA10G02640 ONIVA10G02670 ONIVA10G02680 ONIVA10G02700 ONIVA10G02710 ONIVA10G02780 ONIVA10G02790 ONIVA10G02960 ONIVA10G02970 ONIVA10G03030 ONIVA10G03040 ONIVA10G03050 ONIVA10G03060 ONIVA10G03070
ONIVA10G03120 ONIVA10G03130 ONIVA10G03140 ONIVA10G03150 ONIVA10G03170 ONIVA10G03200 ONIVA10G03220 ONIVA10G03240 ONIVA10G03250 ONIVA10G03280 ONIVA10G03300 ONIVA10G03320 ONIVA10G03360 ONIVA10G03390 ONIVA10G03400 ONIVA10G03440 ONIVA10G03530 ONIVA10G03550 ONIVA10G03560 ONIVA10G03600 ONIVA10G03660 ONIVA10G03680 ONIVA10G03750 ONIVA10G03760 ONIVA10G03850
ONIVA10G03890 ONIVA10G03900 ONIVA10G03910 ONIVA10G03930 ONIVA10G03940 ONIVA10G03980 ONIVA10G03990 ONIVA10G04000 ONIVA10G04030 ONIVA10G04060 ONIVA10G04120 ONIVA10G04150 ONIVA10G04160 ONIVA10G04220 ONIVA10G04250 ONIVA10G04260 ONIVA10G04270 ONIVA10G04310 ONIVA10G04320 ONIVA10G04340 ONIVA10G04350 ONIVA10G04370 ONIVA10G04380 ONIVA10G04450 ONIVA10G04460
ONIVA10G04470 ONIVA10G04530 ONIVA10G04560 ONIVA10G04570 ONIVA10G04580 ONIVA10G04600 ONIVA10G04740 ONIVA10G04750 ONIVA10G04780 ONIVA10G04800 ONIVA10G04820 ONIVA10G04850 ONIVA10G04860 ONIVA10G04940 ONIVA10G04950 ONIVA10G05060 ONIVA10G05120 ONIVA10G05230 ONIVA10G05260 ONIVA10G05270 ONIVA10G05390 ONIVA10G05400 ONIVA10G05430 ONIVA10G05480 ONIVA10G05560
ONIVA10G05580 ONIVA10G05600 ONIVA10G05670 ONIVA10G05740 ONIVA10G05770 ONIVA10G05920 ONIVA10G05940 ONIVA10G05970 ONIVA10G06070 ONIVA10G06110 ONIVA10G06130 ONIVA10G06140 ONIVA10G06160 ONIVA10G06230 ONIVA10G06260 ONIVA10G06270 ONIVA10G06320 ONIVA10G06440 ONIVA10G06500 ONIVA10G06540 ONIVA10G06560 ONIVA10G06610 ONIVA10G06620 ONIVA10G06640 ONIVA10G06710
ONIVA10G06750 ONIVA10G06800 ONIVA10G06810 ONIVA10G06820 ONIVA10G06850 ONIVA10G06900 ONIVA10G06940 ONIVA10G06970 ONIVA10G06980 ONIVA10G07000 ONIVA10G07040 ONIVA10G07100 ONIVA10G07110 ONIVA10G07140 ONIVA10G07170 ONIVA10G07180 ONIVA10G07270 ONIVA10G07280 ONIVA10G07300 ONIVA10G07310 ONIVA10G07330 ONIVA10G07360 ONIVA10G07390 ONIVA10G07430 ONIVA10G07470
ONIVA10G07480 ONIVA10G07490 ONIVA10G07520 ONIVA10G07540 ONIVA10G07590 ONIVA10G07600 ONIVA10G07610 ONIVA10G07620 ONIVA10G07630 ONIVA10G07690 ONIVA10G07700 ONIVA10G07720 ONIVA10G07730 ONIVA10G07830 ONIVA10G07850 ONIVA10G07860 ONIVA10G07950 ONIVA10G07980 ONIVA10G08080 ONIVA10G08100 ONIVA10G08180 ONIVA10G08190 ONIVA10G08220 ONIVA10G08240 ONIVA10G08250
ONIVA10G08290 ONIVA10G08300 ONIVA10G08330 ONIVA10G08340 ONIVA10G08360 ONIVA10G08400 ONIVA10G08410 ONIVA10G08450 ONIVA10G08480 ONIVA10G08490 ONIVA10G08500 ONIVA10G08510 ONIVA10G08530 ONIVA10G08540 ONIVA10G08570 ONIVA10G08590 ONIVA10G08620 ONIVA10G08640 ONIVA10G08650 ONIVA10G08690 ONIVA10G08750 ONIVA10G08780 ONIVA10G08820 ONIVA10G08830 ONIVA10G08840
